One subsystem of EMBL GEMs Lyngbya aestuarii BL J, a genome-scale metabolic model of Lyngbya aestuarii BL J: 26 reactions and 46 genes.
The model file names no subsystems; reactions are grouped by the subsystem or pathway that their identifiers have in BiGG, VMH, KEGG or MetaCyc, so a group may be only a fragment of its pathway.

1. Alcohol dehydrogenase (ethanol, NADP), EC 1.1.1.1, 1.1.1.184, 1.1.1.2
   Ethanol + Nicotinamide adenine dinucleotide phosphate <-> Acetaldehyde + H+ + Nicotinamide adenine dinucleotide phosphate - reduced  (cytosol)
   Genes: WP_023064396.1 or WP_023066236.1 or WP_040484721.1

2. Enolase, EC 4.2.1.11
   D-Glycerate 2-phosphate <-> H2O + Phosphoenolpyruvate  (cytosol)
   Genes: WP_023068116.1

3. Pyruvate kinase, EC 2.7.1.40
   ADP + H+ + Phosphoenolpyruvate -> ATP + Pyruvate  (cytosol)
   Genes: WP_023065687.1 or WP_023068394.1 or WP_023068805.1

4. L-lactate dehydrogenase, EC 1.1.1.27
   L-Lactate + Nicotinamide adenine dinucleotide <-> H+ + Nicotinamide adenine dinucleotide - reduced + Pyruvate  (cytosol)
   Genes: WP_023065725.1

5. Pyruvate dehydrogenase, EC 2.3.1.12
   Coenzyme A + Nicotinamide adenine dinucleotide + Pyruvate -> Acetyl-CoA + CO2 + Nicotinamide adenine dinucleotide - reduced  (cytosol)
   Genes: WP_023068209.1 and WP_040484256.1 and WP_052001767.1

6. Pyruvate-ferredoxin oxidoreductase, EC 1.2.7.1, 1.2.7.11
   Coenzyme A + Pyruvate + 2 Oxidized ferredoxin -> Acetyl-CoA + CO2 + H+ + 2 Reduced ferredoxin  (cytosol)
   Genes: WP_023068000.1

7. Phosphoenolpyruvate synthase, EC 2.7.9.2
   ATP + H2O + Pyruvate -> AMP + 2 H+ + Phosphoenolpyruvate + Phosphate  (cytosol)
   Genes: WP_023065939.1 or WP_023066788.1 or WP_040484342.1 or WP_083492866.1

8. Glucose-1-phosphatase, EC 3.1.3.10
   D-Glucose 1-phosphate + H2O -> D-Glucose + Phosphate  (periplasm)
   Genes: WP_023066181.1

9. Glucose 6 phosphate isomerase, EC 5.3.1.9
   Beta D glucose 6 phosphate <-> D-Fructose 6-phosphate  (cytosol)
   Genes: WP_023067352.1

10. Fructose 6-phosphate aldolase, EC 4.1.2
   D-Fructose 6-phosphate <-> Dihydroxyacetone + Glyceraldehyde 3-phosphate  (cytosol)
   Genes: WP_023068551.1

11. Fructose-bisphosphate aldolase, EC 4.1.2.13
   D-Fructose 1,6-bisphosphate <-> Dihydroxyacetone phosphate + Glyceraldehyde 3-phosphate  (cytosol)
   Genes: WP_023065012.1 or WP_023066460.1

12. Triose-phosphate isomerase, EC 5.3.1.1
   Dihydroxyacetone phosphate <-> Glyceraldehyde 3-phosphate  (cytosol)
   Genes: WP_071809990.1

13. Glyceraldehyde-3-phosphate dehydrogenase, EC 1.2.1.59
   Glyceraldehyde 3-phosphate + Nicotinamide adenine dinucleotide + Phosphate <-> 3-Phospho-D-glyceroyl phosphate + H+ + Nicotinamide adenine dinucleotide - reduced  (cytosol)
   Genes: WP_023064459.1 or WP_023068410.1

14. Glyceraldehyde-3-phosphate dehydrogenase (NAD(P)+) (phosphorylating), EC 1.2.1.59
   3-Phospho-D-glyceroyl phosphate + H+ + Nicotinamide adenine dinucleotide phosphate - reduced -> Glyceraldehyde 3-phosphate + Nicotinamide adenine dinucleotide phosphate + Phosphate  (cytosol)
   Genes: WP_040484381.1

15. Phosphoglycerate kinase, EC 2.7.2.3
   3-Phospho-D-glycerate + ATP <-> 3-Phospho-D-glyceroyl phosphate + ADP  (cytosol)
   Genes: WP_023068245.1

16. Phosphofructokinase, EC 2.7.1.11
   ATP + D-Fructose 6-phosphate -> ADP + D-Fructose 1,6-bisphosphate + H+  (cytosol)
   Genes: WP_023067220.1

17. Fructose-bisphosphatase, EC 3.1.3.11
   D-Fructose 1,6-bisphosphate + H2O -> D-Fructose 6-phosphate + Phosphate  (cytosol)
   Genes: WP_023065662.1 or WP_023067841.1 or WP_040483901.1

18. Glucose-6-phosphate isomerase, EC 5.3.1.9
   D-Glucose 6-phosphate <-> D-Fructose 6-phosphate  (cytosol)
   Genes: WP_023067352.1

19. Hexokinase (D-glucose:ATP), EC 2.7.1.2
   ATP + D-Glucose -> ADP + D-Glucose 6-phosphate + H+  (cytosol)
   Genes: WP_023065819.1 or WP_023068110.1 or WP_040483806.1

20. Phosphoglycerate mutase, EC 5.4.2.12
   D-Glycerate 2-phosphate <-> 3-Phospho-D-glycerate  (cytosol)
   Genes: WP_023065404.1 or WP_023066423.1 or WP_023067318.1 or WP_023067594.1 or WP_023068134.1 or WP_040483926.1

21. 1,4-alpha-glucan branching enzyme (glycogen -> bglycogen), EC 2.4.1.18
   Glycogen -> Branching glycogen  (cytosol)
   Genes: WP_040483418.1

22. Glycogen phosphorylase, EC 2.4.1.1
   Branching glycogen + Phosphate -> D-Glucose 1-phosphate  (cytosol)
   Genes: WP_023064763.1

23. Glucose-1-phosphate adenylyltransferase, EC 2.7.7.27
   ATP + D-Glucose 1-phosphate + H+ -> ADPglucose + Diphosphate  (cytosol)
   Genes: WP_023066181.1 or WP_023067099.1

24. Glycogen synthase (ADPGlc), EC 2.4.1.21
   ADPglucose -> ADP + Glycogen + H+  (cytosol)
   Genes: WP_023065920.1 or WP_083492876.1

25. Glycogen phosphorylase
   Glycogen + Phosphate -> D-Glucose 1-phosphate  (cytosol)
   Genes: WP_023064763.1 or WP_023065471.1 or WP_040483418.1

26. Glycogen debranching enzyme (bglycogen -> glycogen), EC 2.4.1.18
   Branching glycogen -> Glycogen  (cytosol)
   Genes: WP_023068935.1

Genes: WP_023064396.1, WP_023066236.1, WP_040484721.1, WP_023068116.1, WP_023068551.1, WP_023065012.1, WP_023066460.1, WP_023065662.1, WP_023067841.1, WP_040483901.1, WP_023066181.1, WP_023067352.1, WP_023064459.1, WP_023068410.1, WP_040484381.1, WP_040483418.1, WP_023064763.1, WP_023065471.1, WP_023065920.1, WP_083492876.1, WP_023068935.1, WP_023067099.1, WP_023065819.1, WP_023068110.1, WP_040483806.1, WP_023065725.1, WP_023068209.1, WP_040484256.1, WP_052001767.1, WP_023067220.1, WP_023068245.1, WP_023065404.1, WP_023066423.1, WP_023067318.1, WP_023067594.1, WP_023068134.1, WP_040483926.1, WP_023068000.1, WP_023065939.1, WP_023066788.1, WP_040484342.1, WP_083492866.1, WP_023065687.1, WP_023068394.1, WP_023068805.1, WP_071809990.1

Subsystem: Glycolysis / Gluconeogenesis